# Planococcus maritimus Y42

Carbohydrate-active enzymes of this genome, by CAZy family (locus or protein name [GenBank protein]).
Taxonomy ID: 192421
Lineage: cellular organisms; Bacteria; Bacillati; Bacillota; Bacilli; Caryophanales; Caryophanaceae; Planococcus
Glycoside Hydrolases (GH) in 16 proteins; GlycosylTransferases (GT) in 26 proteins; Carbohydrate Esterases (CE) in 3 proteins; Carbohydrate-Binding Modules (CBM) in 9 proteins

GH3 (2): B0X71_08510 [AQQ53132.1]; B0X71_16925 [AQQ54618.1]
GH10 (1): B0X71_18275 [AQQ54855.1]
GH13 (4): B0X71_02330 [AQQ52072.1]; B0X71_02355 [AQQ52077.1]; B0X71_02925 [AQQ54972.1]; B0X71_13045 [AQQ55120.1]
GH43+CBM91 (1): B0X71_04115 [AQQ52378.1]
GH65 (2): B0X71_18070 [AQQ54818.1]; B0X71_18105 [AQQ54825.1]
GH73 (3): B0X71_14840 [AQQ54247.1]; B0X71_14235 [AQQ54150.1]; B0X71_20670 [AQQ55589.1]
GH126 (1): B0X71_13600 [AQQ54030.1]
GHnc (2): B0X71_08155 [AQQ53067.1]; B0X71_19285 [AQQ55320.1]
GT2 (9): B0X71_14695 [AQQ54221.1]; B0X71_13775 [AQQ54063.1]; B0X71_13575 [AQQ54025.1]; B0X71_03770 [AQQ52312.1]; B0X71_10445 [AQQ53450.1]; B0X71_04195 [AQQ52393.1]; B0X71_03875 [AQQ52331.1]; B0X71_13605 [AQQ54031.1]; B0X71_13725 [AQQ55128.1]
GT4 (8): B0X71_14735 [AQQ54228.1]; B0X71_14700 [AQQ54222.1]; B0X71_11355 [AQQ53611.1]; B0X71_10365 [AQQ53438.1]; B0X71_14765 [AQQ54234.1]; B0X71_13265 (fragment) [AQQ53968.1]; B0X71_14600 [AQQ54206.1]; B0X71_02585 [AQQ52119.1]
GT5 (1): B0X71_02940 [AQQ52170.1]
GT26 (1): B0X71_14835 [AQQ54246.1]
GT28 (2): B0X71_18330 [AQQ54865.1]; B0X71_10795 [AQQ55091.1]
GT35 (1): B0X71_02945 [AQQ52171.1]
GT51 (2): B0X71_11280 [AQQ53598.1]; B0X71_06620 [AQQ52791.1]
GT119 (2): B0X71_12530 [AQQ53832.1]; B0X71_02650 [AQQ52130.1]
CE4 (2): B0X71_08885 [AQQ53187.1]; B0X71_18335 [AQQ55213.1]
CE9 (1): B0X71_18800 [AQQ55235.1]
CBM50 (3): B0X71_10510 [AQQ53462.1]; B0X71_09780 [AQQ53340.1]; B0X71_19185 [AQQ55302.1]
CBM50+CBM50 (3): B0X71_01960 [AQQ52006.1]; B0X71_14870 [AQQ54252.1]; B0X71_10585 [AQQ53475.1]
CBM50+CBM50+CBM50 (1): B0X71_14865 [AQQ54251.1]
CBM50+CBM50+CBM50+CBM50 (1): B0X71_02910 [AQQ52166.1]